Organism: Mus musculus
Source: Rat Genome Database disease ontology annotations
Evidence codes: ISO sequence orthology

Genes annotated directly (1):
- Tnfrsf11b (tumor necrosis factor receptor superfamily, member 11b (osteoprotegerin)): ISO from OMIM; ISO from ClinVar PMID:14672344

Disease: Paget disease of bone 5
A Paget's disease of bone that is characterized by short stature, progressive long bone deformities, fractures, vertebral collapse, skull enlargement, and hyperostosis with progressive deafness and that has material basis in osteoprotegerin deficiency caused by homozygous or compound heterozygous mutation in the TNFRSF11B gene on chromosome 8q24.
Identifier: DOID:0081368
Synonyms: chronic congenital idiopathic hyperphosphatasemia; familial idiopathic hyperphosphatasemia; familial idiopathic hyperphosphatasia; familial osteoectasia; hereditary hyperphosphatasia; hyperostosis corticalis deformans juvenilis
Parent terms: is a autosomal recessive disease; is a Paget disease of bone
